Pathway: Histidine metabolism - Macrococcus animalis
KEGG pathway manm00340
Organism: Macrococcus animalis (Prokaryotes > Bacteria > Bacilli > Macrococcus)
Genes are placed on KEGG's reference pathway by orthology. The organism may not use every step.
Only part of this genome's gene assignments is listed here.
Class: Metabolism > Amino acid metabolism

Histidine biosynthesis, PRPP => histidine (module M00026, partly present)
(1) 5-Phospho-alpha-D-ribose 1-diphosphate <=> 1-(5-Phospho-D-ribosyl)-ATP. 1-(5-Phospho-D-ribosyl)-ATP + Diphosphate <=> ATP + 5-Phospho-alpha-D-ribose 1-diphosphate (R01071, EC 2.4.2.17). Catalysed by ATP phosphoribosyltransferase: hisG (ACMGE9_08770).
(2) 1-(5-Phospho-D-ribosyl)-ATP => Phosphoribosyl-AMP. 1-(5-Phospho-D-ribosyl)-ATP + H2O <=> Phosphoribosyl-AMP + Diphosphate (R04035, EC 3.6.1.31). Catalysed by phosphoribosyl-AMP cyclohydrolase / phosphoribosyl-ATP pyrophosphohydrolase: hisIE (ACMGE9_08735).
(3) Phosphoribosyl-AMP => 5-(5-Phospho-D-ribosylaminoformimino)-1-(5-phosphoribosyl)-imidazole-4-carboxamide. Phosphoribosyl-AMP + H2O <=> 5-(5-Phospho-D-ribosylaminoformimino)-1-(5-phosphoribosyl)-imidazole-4-carboxamide (R04037, EC 3.5.4.19). Catalysed by phosphoribosyl-AMP cyclohydrolase / phosphoribosyl-ATP pyrophosphohydrolase: hisIE.
(4) 5-(5-Phospho-D-ribosylaminoformimino)-1-(5-phosphoribosyl)-imidazole-4-carboxamide => N-(5'-Phospho-D-1'-ribulosylformimino)-5-amino-1-(5''-phospho-D-ribosyl)-4-imidazolecarboxamide. Reaction R04640.
(5) N-(5'-Phospho-D-1'-ribulosylformimino)-5-amino-1-(5''-phospho-D-ribosyl)-4-imidazolecarboxamide => D-erythro-1-(Imidazol-4-yl)glycerol 3-phosphate. N-(5'-Phospho-D-1'-ribulosylformimino)-5-amino-1-(5''-phospho-D-ribosyl)-4-imidazolecarboxamide + L-Glutamine <=> D-erythro-1-(Imidazol-4-yl)glycerol 3-phosphate + 1-(5'-Phosphoribosyl)-5-amino-4-imidazolecarboxamide + L-Glutamate (R04558, EC 4.3.2.10). Catalysed by imidazole glycerol-phosphate synthase subunit HisF: hisF (ACMGE9_08740); imidazole glycerol-phosphate synthase subunit HisH: hisH (ACMGE9_08750).
(6) D-erythro-1-(Imidazol-4-yl)glycerol 3-phosphate => 3-(Imidazol-4-yl)-2-oxopropyl phosphate. Reaction R03457.
(7) 3-(Imidazol-4-yl)-2-oxopropyl phosphate <=> L-Histidinol phosphate. Reaction R03243.
(8) L-Histidinol phosphate => L-Histidinol. Reaction R03013.
(9) L-Histidinol => L-Histidinal. L-Histidinol + NAD+ <=> L-Histidinal + NADH + H+ (R03012, EC 1.1.1.23). Catalysed by histidinol dehydrogenase: hisD (ACMGE9_08765).
(10) L-Histidinal => L-Histidine. L-Histidinal + H2O + NAD+ <=> L-Histidine + NADH + H+ (R01163, EC 1.1.1.23). Catalysed by histidinol dehydrogenase: hisD.

Further reactions
  Imidazole-4-acetaldehyde => Imidazole-4-acetate. Imidazole-4-acetaldehyde + NAD+ + H2O <=> Imidazole-4-acetate + NADH + H+ (R04065, EC 1.2.1.3). Catalysed by aldehyde dehydrogenase (NAD+): ACMGE9_03450.
